Pentose phosphate pathway in Streptomyces tubercidicus

Class: Carbohydrate degradation. Proteins placed by automatic annotation (unreviewed entries).

Sub-pathway: D-glyceraldehyde 3-phosphate and beta-D-fructose 6-phosphate from D-ribose 5-phosphate and D-xylulose 5-phosphate (non-oxidative stage)
Step 2 of 3: transaldolase (EC 2.2.1.2). Genes: tal2 (Stube_52970, A0A640UZ30)
  D-sedoheptulose 7-phosphate + D-glyceraldehyde 3-phosphate = D-erythrose 4-phosphate + beta-D-fructose 6-phosphate [RHEA:17053]

Sub-pathway: D-ribulose 5-phosphate from D-glucose 6-phosphate (oxidative stage)
Step 1 of 3: glucose-6-phosphate dehydrogenase (NADP(+)) (EC 1.1.1.49); glucose-6-phosphate dehydrogenase [NAD(P)(+)] (EC 1.1.1.363). Genes: zwf (Stube_52960, A0A640UX24)
  D-glucose 6-phosphate + NADP(+) = 6-phospho-D-glucono-1,5-lactone + NADPH + H(+) [RHEA:15841]
Step 2 of 3: 6-phosphogluconolactonase (EC 3.1.1.31). Genes: pgl (Stube_52940, A0A640V103)
  6-phospho-D-glucono-1,5-lactone + H2O = 6-phospho-D-gluconate + H(+) [RHEA:12556]
